UMP biosynthesis via de novo pathway in Leishmania braziliensis

Class: Pyrimidine metabolism. Proteins placed by automatic annotation (unreviewed entries).

Sub-pathway: (S)-dihydroorotate from bicarbonate
Step 2 of 3: aspartate carbamoyltransferase (EC 2.1.3.2). Genes: LBRM_16_0560 (A4H8H9)
  carbamoyl phosphate + L-aspartate = N-carbamoyl-L-aspartate + phosphate + H(+) [RHEA:20013]

Sub-pathway: UMP from orotate
Step 2 of 2: orotidine-5'-phosphate decarboxylase (EC 4.1.1.23). Genes: LBRM_16_0570 (A4H8I0)
  orotidine 5'-phosphate + H(+) = UMP + CO2 [RHEA:11596]

Not placed at a step:
Member: dihydroorotate oxidase (fumarate) (EC 1.3.98.1). Genes: DHODH (LBRM_16_0550, E9AI53)
  (S)-dihydroorotate + fumarate = orotate + succinate [RHEA:30059]
